L-threonine degradation via oxydo-reductase pathway in Jiangella aurantiaca

Class: Amino-acid degradation. Proteins placed by automatic annotation (unreviewed entries).

Sub-pathway: glycine from L-threonine
Step 1 of 2: L-threonine 3-dehydrogenase (EC 1.1.1.103). Genes: tdh (E1262_07550, A0A4R5AH29)
  L-threonine + NAD(+) = (2S)-2-amino-3-oxobutanoate + NADH + H(+) [RHEA:13161]
Step 2 of 2: glycine C-acetyltransferase (EC 2.3.1.29). Genes: kbl (E1262_07555, A0A4R5AHS4)
  glycine + acetyl-CoA = (2S)-2-amino-3-oxobutanoate + CoA [RHEA:20736]
